# Limonene and pinene degradation - Ralstonia pickettii DTP0602
KEGG pathway rpj00903
Organism: Ralstonia pickettii DTP0602 (Prokaryotes > Bacteria > Betaproteobacteria > Ralstonia)
Genes are placed on KEGG's reference pathway by orthology. The organism may not use every step.
Class: Metabolism > Metabolism of terpenoids and polyketides

[Reactions]
  Perillyl aldehyde => Perillic acid. Perillyl aldehyde + H2O + NAD+ <=> Perillic acid + NADH + H+ (R06366, EC 1.2.1.3). Catalysed by aldehyde dehydrogenase (NAD+): N234_03770, N234_36370, N234_12630, N234_23300, N234_29465, N234_11175.
  Limonene-1,2-epoxide => Limonene-1,2-diol. Limonene-1,2-epoxide + H2O <=> Limonene-1,2-diol (R05784, EC 3.3.2.8). Catalysed by limonene-1,2-epoxide hydrolase: N234_09255.
  (4S)-Limonene-1,2-epoxide => (1R,2R,4S)-Limonene-1,2-diol. (4S)-Limonene-1,2-epoxide + H2O <=> (1R,2R,4S)-Limonene-1,2-diol (R09387, EC 3.3.2.8). Catalysed by limonene-1,2-epoxide hydrolase: N234_09255.
